Pathway: Aminoacyl-tRNA biosynthesis - Yokenella regensburgei
KEGG pathway yre00970
Organism: Yokenella regensburgei (Prokaryotes > Bacteria > Enterobacteria > Yokenella)
Derived from the reference map by orthology, which does not show that the pathway is active here.
Class: Genetic Information Processing > Translation

Reactions:
  L-Tyrosine => L-Tyrosyl-tRNA(Tyr). ATP + L-Tyrosine + tRNA(Tyr) <=> AMP + Diphosphate + L-Tyrosyl-tRNA(Tyr) (R02918, EC 6.1.1.1). Catalysed by tyrosyl-tRNA synthetase: tyrS (HEC60_06455).
  L-Alanine => L-Alanyl-tRNA. ATP + L-Alanine + tRNA(Ala) <=> AMP + Diphosphate + L-Alanyl-tRNA (R03038, EC 6.1.1.7). Catalysed by alanyl-tRNA synthetase: alaS (HEC60_13145).
  L-Arginine => L-Arginyl-tRNA(Arg). ATP + L-Arginine + tRNA(Arg) <=> AMP + Diphosphate + L-Arginyl-tRNA(Arg) (R03646, EC 6.1.1.19). Catalysed by arginyl-tRNA synthetase: argS (HEC60_08000).
  L-Asparagine => L-Asparaginyl-tRNA(Asn). ATP + L-Asparagine + tRNA(Asn) <=> AMP + Diphosphate + L-Asparaginyl-tRNA(Asn) (R03648, EC 6.1.1.22). Catalysed by asparaginyl-tRNA synthetase: asnS (HEC60_01820).
  L-Cysteine => L-Cysteinyl-tRNA(Cys). ATP + L-Cysteine + tRNA(Cys) <=> AMP + Diphosphate + L-Cysteinyl-tRNA(Cys) (R03650, EC 6.1.1.16). Catalysed by cysteinyl-tRNA synthetase: cysS (HEC60_23545).
  L-Glutamine => Glutaminyl-tRNA. ATP + L-Glutamine + tRNA(Gln) <=> AMP + Diphosphate + Glutaminyl-tRNA (R03652, EC 6.1.1.18). Catalysed by glutaminyl-tRNA synthetase: glnS (HEC60_00590).
  Glycine => Glycyl-tRNA(Gly). ATP + Glycine + tRNA(Gly) <=> AMP + Diphosphate + Glycyl-tRNA(Gly) (R03654, EC 6.1.1.14). Catalysed by glycyl-tRNA synthetase alpha chain: glyQ (HEC60_17115); glycyl-tRNA synthetase beta chain: glyS (HEC60_17110).
  L-Histidine => L-Histidyl-tRNA(His). ATP + L-Histidine + tRNA(His) <=> AMP + Diphosphate + L-Histidyl-tRNA(His) (R03655, EC 6.1.1.21). Catalysed by histidyl-tRNA synthetase: hisS (HEC60_11885).
  L-Isoleucine => L-Isoleucyl-tRNA(Ile). ATP + L-Isoleucine + tRNA(Ile) <=> AMP + Diphosphate + L-Isoleucyl-tRNA(Ile) (R03656, EC 6.1.1.5). Catalysed by isoleucyl-tRNA synthetase: ileS (HEC60_21340).
  L-Leucine => L-Leucyl-tRNA. ATP + L-Leucine + tRNA(Leu) <=> AMP + Diphosphate + L-Leucyl-tRNA (R03657, EC 6.1.1.4). Catalysed by leucyl-tRNA synthetase: leuS (HEC60_00465).
  L-Lysine => L-Lysyl-tRNA. ATP + L-Lysine + tRNA(Lys) <=> AMP + Diphosphate + L-Lysyl-tRNA (R03658, EC 6.1.1.6). Catalysed by lysyl-tRNA synthetase, class II: lysS (HEC60_13945).
  L-Methionine => L-Methionyl-tRNA. ATP + L-Methionine + tRNA(Met) <=> AMP + Diphosphate + L-Methionyl-tRNA (R03659, EC 6.1.1.10). Catalysed by methionyl-tRNA synthetase: metG (HEC60_10175).
  L-Methionyl-tRNA + 10-Formyltetrahydrofolate <=> Tetrahydrofolate + N-Formylmethionyl-tRNA (R03940, EC 2.1.2.9). Catalysed by methionyl-tRNA formyltransferase: fmt (HEC60_15920).
  L-Phenylalanine => L-Phenylalanyl-tRNA(Phe). ATP + L-Phenylalanine + tRNA(Phe) <=> AMP + Diphosphate + L-Phenylalanyl-tRNA(Phe) (R03660, EC 6.1.1.20). Catalysed by phenylalanyl-tRNA synthetase alpha chain: pheS (HEC60_06945); phenylalanyl-tRNA synthetase beta chain: pheT (HEC60_06940).
  L-Proline => L-Prolyl-tRNA(Pro). ATP + L-Proline + tRNA(Pro) <=> AMP + Diphosphate + L-Prolyl-tRNA(Pro) (R03661, EC 6.1.1.15). Catalysed by prolyl-tRNA synthetase: proS (HEC60_22110).
  L-Serine => L-Seryl-tRNA(Ser). ATP + L-Serine + tRNA(Ser) <=> AMP + Diphosphate + L-Seryl-tRNA(Ser) (R03662, EC 6.1.1.11). Catalysed by seryl-tRNA synthetase: serS (HEC60_01635).
  L-Threonine => L-Threonyl-tRNA(Thr). ATP + L-Threonine + tRNA(Thr) <=> AMP + Diphosphate + L-Threonyl-tRNA(Thr) (R03663, EC 6.1.1.3). Catalysed by threonyl-tRNA synthetase: thrS (HEC60_06970).
  L-Tryptophan => L-Tryptophanyl-tRNA(Trp). ATP + L-Tryptophan + tRNA(Trp) <=> AMP + Diphosphate + L-Tryptophanyl-tRNA(Trp) (R03664, EC 6.1.1.2). Catalysed by tryptophanyl-tRNA synthetase: trpS (HEC60_03900), trpS (HEC60_16330).
  L-Valine => L-Valyl-tRNA(Val). ATP + L-Valine + tRNA(Val) <=> AMP + Diphosphate + L-Valyl-tRNA(Val) (R03665, EC 6.1.1.9). Catalysed by valyl-tRNA synthetase: HEC60_20325.
  L-Aspartate => L-Aspartyl-tRNA(Asp). tRNA(Asp) + L-Aspartate + ATP <=> L-Aspartyl-tRNA(Asp) + Diphosphate + AMP (R05577, EC 6.1.1.12). Catalysed by aspartyl-tRNA synthetase: aspS (HEC60_07960).
  L-Glutamate => L-Glutamyl-tRNA(Glu). tRNA(Glu) + L-Glutamate + ATP <=> L-Glutamyl-tRNA(Glu) + Diphosphate + AMP (R05578, EC 6.1.1.17). Catalysed by glutamyl-tRNA synthetase: gltX (HEC60_11360).
  L-Serine => L-Seryl-tRNA(Sec). ATP + L-Serine + tRNA(Sec) <=> AMP + Diphosphate + L-Seryl-tRNA(Sec) (R08218, EC 6.1.1.11). Catalysed by seryl-tRNA synthetase: serS.
  L-Seryl-tRNA(Sec) => L-Selenocysteinyl-tRNA(Sec). L-Seryl-tRNA(Sec) + Selenophosphoric acid <=> L-Selenocysteinyl-tRNA(Sec) + Orthophosphate (R08219, EC 2.9.1.1). Catalysed by L-seryl-tRNA(Ser) seleniumtransferase: selA (HEC60_17235), HEC60_20165.

Other genes on the map:
  HEC60_11340: tRNA-Ala [K14218]
  HEC60_11345: tRNA-Ala [K14218]
  HEC60_18565: tRNA-Ala [K14218]
  HEC60_19180: tRNA-Ala [K14218]
  HEC60_22155: tRNA-Ala [K14218]
  HEC60_11130: tRNA-Arg [K14219]
  HEC60_13115: tRNA-Arg [K14219]
  HEC60_13120: tRNA-Arg [K14219]
  HEC60_13125: tRNA-Arg [K14219]
  HEC60_13130: tRNA-Arg [K14219]
  HEC60_18735: tRNA-Arg [K14219]
  HEC60_23610: tRNA-Arg [K14219]
  HEC60_09205: tRNA-Asn [K14220]
  HEC60_09280: tRNA-Asn [K14220]
  HEC60_09590: tRNA-Asn [K14220]
  HEC60_09630: tRNA-Asn [K14220]
  HEC60_18580: tRNA-Asp [K14221]
  HEC60_22170: tRNA-Asp [K14221]
  HEC60_22225: tRNA-Asp [K14221]
  HEC60_08495: tRNA-Cys [K14222]
  HEC60_00525: tRNA-Gln [K14223]
  HEC60_00530: tRNA-Gln [K14223]
  HEC60_00540: tRNA-Gln [K14223]
  HEC60_00545: tRNA-Gln [K14223]
  HEC60_15870: tRNA-Glu [K14224]
  HEC60_18075: tRNA-Glu [K14224]
  HEC60_18985: tRNA-Glu [K14224]
  HEC60_08355: tRNA-Gly [K14225]
  HEC60_08500: tRNA-Gly [K14225]
  HEC60_13930: tRNA-Gly [K14225]
  HEC60_19025: tRNA-Gly [K14225]
  HEC60_19800: tRNA-Gly [K14225]
  HEC60_19805: tRNA-Gly [K14225]
  HEC60_19810: tRNA-Gly [K14225]
  HEC60_18740: tRNA-His [K14226]
  HEC60_18560: tRNA-Ile [K14227]
  HEC60_19175: tRNA-Ile [K14227]
  HEC60_22150: tRNA-Ile [K14227]
  HEC60_00550: tRNA-Leu [K14228]
  HEC60_08490: tRNA-Leu [K14228]
  HEC60_15345: tRNA-Leu [K14228]
  HEC60_18745: tRNA-Leu [K14228]
  HEC60_20375: tRNA-Leu [K14228]
  HEC60_21065: tRNA-Leu [K14228]
  HEC60_21070: tRNA-Leu [K14228]
  HEC60_21075: tRNA-Leu [K14228]
  HEC60_00825: tRNA-Lys [K14229]
  HEC60_00835: tRNA-Lys [K14229]
  HEC60_00840: tRNA-Lys [K14229]
  HEC60_00845: tRNA-Lys [K14229]
  HEC60_11380: tRNA-Lys [K14229]
  HEC60_00535: tRNA-Met [K14230]
  HEC60_00555: tRNA-Met [K14230]
  HEC60_08365: tRNA-Ile [K14230]
  HEC60_13665: tRNA-Met [K14230]
  HEC60_13670: tRNA-Met [K14230]
  HEC60_14800: tRNA-Ile [K14230]
  HEC60_15315: tRNA-Met [K14230]
  HEC60_14455: tRNA-Phe [K14231]
  HEC60_19670: tRNA-Phe [K14231]
  HEC60_10505: tRNA-Pro [K14232]
  HEC60_17045: tRNA-Pro [K14232]
  HEC60_18750: tRNA-Pro [K14232]
  HEC60_02040: tRNA-Ser [K14233]
  HEC60_02500: tRNA-Ser [K14233]
  HEC60_02520: tRNA-Ser [K14233]
  HEC60_09195: tRNA-Ser [K14233]
  HEC60_13135: tRNA-Ser [K14233]
  HEC60_08360: tRNA-Thr [K14234]
  HEC60_15855: tRNA-Thr [K14234]
  HEC60_19015: tRNA-Thr [K14234]
  HEC60_19030: tRNA-Thr [K14234]
  HEC60_22365: tRNA-Thr [K14234]
  HEC60_18585: tRNA-Trp [K14235]
  HEC60_07105: tRNA-Tyr [K14236]
  HEC60_07110: tRNA-Tyr [K14236]
  HEC60_19020: tRNA-Tyr [K14236]
  HEC60_00830: tRNA-Val [K14237]
  HEC60_06610: tRNA-Val [K14237]
  HEC60_06615: tRNA-Val [K14237]
  HEC60_06620: tRNA-Val [K14237]
  HEC60_11365: tRNA-Val [K14237]
  HEC60_11370: tRNA-Val [K14237]
  HEC60_11375: tRNA-Val [K14237]
  HEC60_09220: tRNA-Sec [K14238]
  HEC60_18480: tRNA-Sec [K14238]
